Cell cycle organisation > mitosis and meiosis > chromosome segregation > prospindle assembly factor (TPX2)
Panicum hallii, MapMan bin assignment (PLAZA 5.0)

Identifier: 13.3.2.1
Parent bin: Cell cycle organisation > mitosis and meiosis > chromosome segregation

Genes assigned to this bin (1):
- Pahal.2G383800
